Protein kinase C (Protein kinase C-like 2, pkc-2, UniProt Q8MQ88)

Organism: Caenorhabditis elegans
EC: 2.7.11.13

Function
PKC is activated by diacylglycerol which in turn phosphorylates a range of cellular proteins. PKC also serves as the receptor for phorbol esters, a class of tumor promoters.

Regulation
DG(18:0/20:4(5Z,8Z,11Z,14Z)/0:0) activates (+) Protein kinase C
Calcium activates (+) Protein kinase C
DG(16:0/20:4(5Z,8Z,11Z,14Z)/0:0) activates (+) Protein kinase C
Protein kinase C activates (+) Inhibitor of nuclear factor kappa-B kinase